A KEGG organism pathway
Organism: Streptomyces rapamycinicus (Prokaryotes > Bacteria > Actinomycetota > Streptomyces)
Derived from the reference map by orthology, which does not show that the pathway is active here.

[Reaction sequence 1]
Step 1: alpha-D-Glucose => alpha-D-Glucose 6-phosphate. ATP + alpha-D-Glucose <=> ADP + alpha-D-Glucose 6-phosphate (R01786, EC 2.7.1.2). Catalysed by glucokinase: M271_13495, M271_27815, M271_35710, M271_43040. Alternatively: Polyphosphate + alpha-D-Glucose <=> Polyphosphate + alpha-D-Glucose 6-phosphate (R02189, EC 2.7.1.63). Catalysed by polyphosphate glucokinase: M271_18675.
Step 2: alpha-D-Glucose 6-phosphate <=> D-Fructose 6-phosphate (R13199, EC 5.3.1.9). Catalysed by glucose-6-phosphate isomerase: pgi (M271_36645); glucose-6-phosphate isomerase, archaeal: M271_42445.
Step 3: D-Fructose 6-phosphate => D-Fructose 1,6-bisphosphate. ATP + D-Fructose 6-phosphate <=> ADP + D-Fructose 1,6-bisphosphate (R00756, EC 2.7.1.11). Catalysed by ATP-dependent phosphofructokinase / diphosphate-dependent phosphofructokinase: M271_07695, M271_16840, M271_25955, M271_35745.
Step 4: D-Fructose 1,6-bisphosphate <=> Glycerone phosphate + D-Glyceraldehyde 3-phosphate (R01068, EC 4.1.2.13). Catalysed by fructose-bisphosphate aldolase, class II: M271_06170, M271_23840.
Step 5: Glycerone phosphate <=> D-Glyceraldehyde 3-phosphate. D-Glyceraldehyde 3-phosphate <=> Glycerone phosphate (R01015, EC 5.3.1.1). Catalysed by triosephosphate isomerase (TIM): M271_36625.
Step 6: D-Glyceraldehyde 3-phosphate <=> 3-Phospho-D-glyceroyl phosphate. D-Glyceraldehyde 3-phosphate + Orthophosphate + NAD+ <=> 3-Phospho-D-glyceroyl phosphate + NADH + H+ (R01061, EC 1.2.1.12). Catalysed by glyceraldehyde 3-phosphate dehydrogenase (phosphorylating): M271_04370, gapA (M271_36615), gapA (M271_48155).
Step 7: 3-Phospho-D-glyceroyl phosphate <=> 3-Phospho-D-glycerate. ATP + 3-Phospho-D-glycerate <=> ADP + 3-Phospho-D-glyceroyl phosphate (R01512, EC 2.7.2.3). Catalysed by phosphoglycerate kinase: pgk (M271_36620).
Step 8: 3-Phospho-D-glycerate <=> 2-Phospho-D-glycerate. 2-Phospho-D-glycerate <=> 3-Phospho-D-glycerate (R01518, EC 5.4.2.11). Catalysed by 2,3-bisphosphoglycerate-dependent phosphoglycerate mutase: gpmA (M271_27430).
Step 9: 2-Phospho-D-glycerate <=> Phosphoenolpyruvate. 2-Phospho-D-glycerate <=> Phosphoenolpyruvate + H2O (R00658, EC 4.2.1.11). Catalysed by enolase 1/2/3: eno (M271_29175).
Step 10: Phosphoenolpyruvate => Pyruvate. ATP + Pyruvate <=> ADP + Phosphoenolpyruvate (R00200, EC 2.7.1.40). Catalysed by pyruvate kinase: M271_16855, M271_36360.

[Reaction sequence 2]
Step 1: Oxaloacetate => Phosphoenolpyruvate. GTP + Oxaloacetate <=> GDP + Phosphoenolpyruvate + CO2 (R00431, EC 4.1.1.32). Catalysed by phosphoenolpyruvate carboxykinase (GTP): M271_19085. Alternatively: ITP + Oxaloacetate <=> IDP + Phosphoenolpyruvate + CO2 (R00726, EC 4.1.1.32). Catalysed by phosphoenolpyruvate carboxykinase (GTP): M271_19085.
Step 2: Phosphoenolpyruvate <=> 2-Phospho-D-glycerate. Reaction R00658 (eno), as in step 9 of reaction sequence 1.
Step 3: 2-Phospho-D-glycerate <=> 3-Phospho-D-glycerate. Reaction R01518 (gpmA), as in step 8 of reaction sequence 1.
Step 4: 3-Phospho-D-glycerate <=> 3-Phospho-D-glyceroyl phosphate. Reaction R01512 (pgk), as in step 7 of reaction sequence 1.
Step 5: 3-Phospho-D-glyceroyl phosphate <=> D-Glyceraldehyde 3-phosphate. Reaction R01061 (M271_04370, gapA), as in step 6 of reaction sequence 1.
Step 6: D-Glyceraldehyde 3-phosphate <=> Glycerone phosphate. Reaction R01015 (M271_36625), as in step 5 of reaction sequence 1.
Step 7: Glycerone phosphate + D-Glyceraldehyde 3-phosphate <=> D-Fructose 1,6-bisphosphate. Reaction R01068 (M271_06170, M271_23840), as in step 4 of reaction sequence 1.
Step 8: D-Fructose 1,6-bisphosphate => D-Fructose 6-phosphate. D-Fructose 1,6-bisphosphate + H2O <=> D-Fructose 6-phosphate + Orthophosphate (R00762, EC 3.1.3.11). Catalysed by fructose-1,6-bisphosphatase II: glpX (M271_18705).

[Reaction sequence 3]
Step 1: Pyruvate + Thiamin diphosphate => 2-(alpha-Hydroxyethyl)thiamine diphosphate. Pyruvate + Thiamin diphosphate <=> 2-(alpha-Hydroxyethyl)thiamine diphosphate + CO2 (R00014, EC 1.2.4.1). Catalysed by pyruvate dehydrogenase E1 component: M271_03070, M271_12105, M271_33445, M271_35475.
Step 2: 2-(alpha-Hydroxyethyl)thiamine diphosphate + Enzyme N6-(lipoyl)lysine <=> [Dihydrolipoyllysine-residue acetyltransferase] S-acetyldihydrolipoyllysine + Thiamin diphosphate (R03270, EC 1.2.4.1). Catalysed by pyruvate dehydrogenase E1 component: M271_03070, M271_12105, M271_33445, M271_35475.
Step 3: [Dihydrolipoyllysine-residue acetyltransferase] S-acetyldihydrolipoyllysine <=> Acetyl-CoA + Enzyme N6-(dihydrolipoyl)lysine. Acetyl-CoA + Enzyme N6-(dihydrolipoyl)lysine <=> CoA + [Dihydrolipoyllysine-residue acetyltransferase] S-acetyldihydrolipoyllysine (R02569, EC 2.3.1.12). Catalysed by pyruvate dehydrogenase E2 component (dihydrolipoyllysine-residue acetyltransferase): M271_35485.
Alternative to steps 1-3: Pyruvate => Acetyl-CoA. Pyruvate + CoA + NAD+ <=> Acetyl-CoA + CO2 + NADH + H+ (R00209, EC 1.2.1.104). Catalysed by pyruvate dehydrogenase E1 component: M271_03070, M271_12105, M271_33445, M271_35475; dihydrolipoyl dehydrogenase: M271_05010, M271_35495; pyruvate dehydrogenase E2 component (dihydrolipoyllysine-residue acetyltransferase): M271_35485. Alternatively: 2 Reduced ferredoxin + Acetyl-CoA + CO2 + 2 H+ <=> 2 Oxidized ferredoxin + Pyruvate + CoA (R01196, EC 1.2.7.11). Catalysed by 2-oxoglutarate/2-oxoacid ferredoxin oxidoreductase subunit alpha: M271_21985; 2-oxoglutarate/2-oxoacid ferredoxin oxidoreductase subunit beta: M271_21990.
Step 4: Enzyme N6-(dihydrolipoyl)lysine <=> Enzyme N6-(lipoyl)lysine. Enzyme N6-(dihydrolipoyl)lysine + NAD+ <=> Enzyme N6-(lipoyl)lysine + NADH + H+ (R07618, EC 1.8.1.4). Catalysed by dihydrolipoyl dehydrogenase: M271_05010, M271_35495.

[Further reactions]
alpha-D-Glucose <=> beta-D-Glucose (R01602, EC 5.1.3.3). Catalysed by aldose 1-epimerase: M271_23850, M271_33285.
beta-D-Glucose => beta-D-Glucose 6-phosphate. ATP + beta-D-Glucose <=> ADP + beta-D-Glucose 6-phosphate (R01600, EC 2.7.1.2). Catalysed by glucokinase: M271_13495, M271_27815, M271_35710, M271_43040.
beta-D-Glucose => beta-D-Glucose 6-phosphate. Polyphosphate + beta-D-Glucose <=> Polyphosphate + beta-D-Glucose 6-phosphate (R02187, EC 2.7.1.63). Catalysed by polyphosphate glucokinase: M271_18675.
alpha-D-Glucose 6-phosphate <=> beta-D-Glucose 6-phosphate (R02739, EC 5.3.1.9). Catalysed by glucose-6-phosphate isomerase: pgi; glucose-6-phosphate isomerase, archaeal: M271_42445.
alpha-D-Glucose 6-phosphate <=> beta-D-Fructose 6-phosphate (R02740, EC 5.3.1.9). Catalysed by glucose-6-phosphate isomerase: pgi; glucose-6-phosphate isomerase, archaeal: M271_42445.
D-Fructose 6-phosphate <=> D-Fructose 1,6-bisphosphate. Diphosphate + D-Fructose 6-phosphate <=> Orthophosphate + D-Fructose 1,6-bisphosphate (R00764, EC 2.7.1.90). Catalysed by ATP-dependent phosphofructokinase / diphosphate-dependent phosphofructokinase: M271_07695, M271_16840, M271_25955, M271_35745.
Pyruvate <=> Phosphoenolpyruvate. ATP + Pyruvate + Orthophosphate <=> AMP + Phosphoenolpyruvate + Diphosphate (R00206, EC 2.7.9.1). Catalysed by pyruvate, orthophosphate dikinase: M271_32845.
Acetyl-CoA => Acetate. ATP + Acetate + CoA <=> ADP + Acetyl-CoA + Orthophosphate (R00229, EC 6.2.1.13). Catalysed by acetate---CoA ligase (ADP-forming): M271_00525, M271_20910.
Acetate => Acetyl-CoA. ATP + Acetate + CoA <=> AMP + Diphosphate + Acetyl-CoA (R00235, EC 6.2.1.1). Catalysed by acetyl-CoA synthetase: M271_05560, M271_12010, M271_13670, M271_26485.
Acetaldehyde <=> Acetate. Acetaldehyde + NAD+ + H2O <=> Acetate + NADH + H+ (R00710, EC 1.2.1.3). Catalysed by aldehyde dehydrogenase (NAD+): M271_00610, M271_27025, M271_28960, M271_34055, M271_39495, M271_44465, M271_50195.
Acetaldehyde <=> Acetate. Acetaldehyde + NADP+ + H2O <=> Acetate + NADPH + H+ (R00711, EC 1.2.1.-). Catalysed by aldehyde dehydrogenase: M271_09570.
Ethanol <=> Acetaldehyde. Ethanol + NADP+ <=> Acetaldehyde + NADPH + H+ (R00746, EC 1.1.1.2). Catalysed by alcohol/geraniol dehydrogenase (NADP+): M271_27765; alcohol dehydrogenase (NADP+): M271_30225, M271_34785.
Ethanol <=> Acetaldehyde. Ethanol + NAD+ <=> Acetaldehyde + NADH + H+ (R00754, EC 1.1.1.1). Catalysed by S-(hydroxymethyl)glutathione dehydrogenase / alcohol dehydrogenase: M271_34150; alcohol dehydrogenase, propanol-preferring: M271_00620, M271_06815, M271_08605, M271_31745, M271_42320.
D-Glucose => alpha-D-Glucose 6-phosphate. Protein N(pi)-phospho-L-histidine + D-Glucose <=> Protein histidine + alpha-D-Glucose 6-phosphate (R02738, EC 2.7.1.199). Catalysed by sugar PTS system EIIA component: M271_43715.
Salicin => Salicin 6-phosphate. Protein N(pi)-phospho-L-histidine + Salicin <=> Protein histidine + Salicin 6-phosphate (R04394, EC 2.7.1.-). Catalysed by sugar PTS system EIIA component: M271_43715.
Salicin 6-phosphate => beta-D-Glucose 6-phosphate. Salicin 6-phosphate + H2O <=> Salicyl alcohol + beta-D-Glucose 6-phosphate (R05134, EC 3.2.1.86). Catalysed by 6-phospho-beta-glucosidase: M271_07045, M271_31920, M271_33150, M271_41875.
Arbutin => Arbutin 6-phosphate. Protein N(pi)-phospho-L-histidine + Arbutin <=> Protein histidine + Arbutin 6-phosphate (R05132, EC 2.7.1.-). Catalysed by sugar PTS system EIIA component: M271_43715.
Arbutin 6-phosphate => beta-D-Glucose 6-phosphate. Arbutin 6-phosphate + H2O <=> Hydroquinone + beta-D-Glucose 6-phosphate (R05133, EC 3.2.1.86). Catalysed by 6-phospho-beta-glucosidase: M271_07045, M271_31920, M271_33150, M271_41875.

The pathway described above: Glycolysis / Gluconeogenesis - Streptomyces rapamycinicus
KEGG pathway src00010
Class: Metabolism > Carbohydrate metabolism

[Modules complete in this genome]
Glycolysis, core module involving three-carbon compounds (M00002)
Gluconeogenesis, oxaloacetate => fructose-6P (M00003)
Glycolysis (Embden-Meyerhof pathway), glucose => pyruvate (M00001)
Pyruvate oxidation, pyruvate => acetyl-CoA (M00307)
